Organism: Oryza brachyantha
Source: MapMan bin assignment (PLAZA 5.0)

Peroxisomal long-chain acyl-CoA synthetase (2):
LOC102722820 LOC102704190

Core beta-oxidation (9):
LOC102722433, LOC102721898, LOC102720408, LOC102722216, LOC102715892, LOC102699828, LOC102707435, OB05G21410, LOC102714382

Alternative beta-oxidation (2):
OB09G24900 LOC102709857

Auxiliary activities (5):
LOC102701258, LOC102717067, LOC107304030, OB02G33980, OB04G28070

Glyoxylate cycle (9):
OB03G12920, OB02G18700, LOC102717505, OB04G24050, LOC102713107, LOC102709097, LOC102720964, OB0258G10010, LOC102702243

MapMan bin: Lipid metabolism > lipid degradation > fatty acid degradation
Identifier: 5.7.3
Parent bin: Lipid metabolism > lipid degradation
Child terms with annotated genes: Lipid metabolism > lipid degradation > fatty acid degradation > peroxisomal long-chain acyl-CoA synthetase (LACS6/7) (2); Lipid metabolism > lipid degradation > fatty acid degradation > core beta-oxidation (9); Lipid metabolism > lipid degradation > fatty acid degradation > alternative beta-oxidation (2); Lipid metabolism > lipid degradation > fatty acid degradation > auxiliary degradation activities (5); Lipid metabolism > lipid degradation > fatty acid degradation > glyoxylate cycle (9)
